Organism: Secale cereale
Source: MapMan bin assignment (PLAZA 5.0)

DMT superfamily (195):
GWHGASIY000149 GWHGASIY000359 GWHGASIY000462 GWHGASIY000636 GWHGASIY000638 GWHGASIY000952 GWHGASIY001327 GWHGASIY001465 GWHGASIY001467 GWHGASIY001510 GWHGASIY001579 GWHGASIY001841 GWHGASIY001936 GWHGASIY002339 GWHGASIY002662 GWHGASIY003276 GWHGASIY003280 GWHGASIY003381 GWHGASIY003478 GWHGASIY003569 GWHGASIY003626 GWHGASIY004046 GWHGASIY004058 GWHGASIY004334 GWHGASIY004444
GWHGASIY004445 GWHGASIY004447 GWHGASIY004448 GWHGASIY004472 GWHGASIY006566 GWHGASIY007584 GWHGASIY007638 GWHGASIY007647 GWHGASIY007939 GWHGASIY007940 GWHGASIY007948 GWHGASIY008074 GWHGASIY008590 GWHGASIY008678 GWHGASIY008912 GWHGASIY009502 GWHGASIY009503 GWHGASIY009711 GWHGASIY009925 GWHGASIY010991 GWHGASIY010992 GWHGASIY010993 GWHGASIY010995 GWHGASIY011052 GWHGASIY011143
GWHGASIY011202 GWHGASIY011210 GWHGASIY011511 GWHGASIY011837 GWHGASIY011838 GWHGASIY012207 GWHGASIY012254 GWHGASIY012266 GWHGASIY012484 GWHGASIY012505 GWHGASIY012539 GWHGASIY013565 GWHGASIY013570 GWHGASIY014074 GWHGASIY014568 GWHGASIY015613 GWHGASIY015740 GWHGASIY015806 GWHGASIY016289 GWHGASIY016296 GWHGASIY016326 GWHGASIY016364 GWHGASIY016675 GWHGASIY016859 GWHGASIY016968
GWHGASIY017077 GWHGASIY018172 GWHGASIY018188 GWHGASIY018310 GWHGASIY018490 GWHGASIY019095 GWHGASIY019098 GWHGASIY019100 GWHGASIY019712 GWHGASIY020114 GWHGASIY021092 GWHGASIY021249 GWHGASIY021325 GWHGASIY021763 GWHGASIY021764 GWHGASIY021766 GWHGASIY021973 GWHGASIY022812 GWHGASIY022862 GWHGASIY023020 GWHGASIY023326 GWHGASIY023330 GWHGASIY023607 GWHGASIY023877 GWHGASIY023883
GWHGASIY023884 GWHGASIY023886 GWHGASIY024195 GWHGASIY024199 GWHGASIY024587 GWHGASIY025033 GWHGASIY025056 GWHGASIY025389 GWHGASIY025420 GWHGASIY025803 GWHGASIY025887 GWHGASIY026282 GWHGASIY026283 GWHGASIY026301 GWHGASIY026302 GWHGASIY026493 GWHGASIY026494 GWHGASIY026495 GWHGASIY026507 GWHGASIY026650 GWHGASIY026655 GWHGASIY026656 GWHGASIY027175 GWHGASIY027181 GWHGASIY027940
GWHGASIY028591 GWHGASIY028923 GWHGASIY028944 GWHGASIY029090 GWHGASIY029570 GWHGASIY029882 GWHGASIY030070 GWHGASIY030074 GWHGASIY030108 GWHGASIY031961 GWHGASIY032002 GWHGASIY032155 GWHGASIY032454 GWHGASIY032549 GWHGASIY032901 GWHGASIY033453 GWHGASIY033454 GWHGASIY033455 GWHGASIY033456 GWHGASIY033457 GWHGASIY033461 GWHGASIY033462 GWHGASIY034845 GWHGASIY034962 GWHGASIY035614
GWHGASIY035635 GWHGASIY037247 GWHGASIY037536 GWHGASIY037541 GWHGASIY037543 GWHGASIY037544 GWHGASIY037545 GWHGASIY037546 GWHGASIY037547 GWHGASIY037550 GWHGASIY037551 GWHGASIY037985 GWHGASIY037997 GWHGASIY038140 GWHGASIY038167 GWHGASIY038670 GWHGASIY038899 GWHGASIY038995 GWHGASIY039005 GWHGASIY039206 GWHGASIY039217 GWHGASIY039446 GWHGASIY039582 GWHGASIY039590 GWHGASIY039964
GWHGASIY040149 GWHGASIY040500 GWHGASIY040503 GWHGASIY040652 GWHGASIY041423 GWHGASIY041424 GWHGASIY041500 GWHGASIY041504 GWHGASIY042404 GWHGASIY042439 GWHGASIY042529 GWHGASIY043182 GWHGASIY043369 GWHGASIY043452 GWHGASIY043535 GWHGASIY043571 GWHGASIY043603 GWHGASIY043658 GWHGASIY043840 GWHGASIY043849

OPT family (63):
GWHGASIY000031 GWHGASIY001763 GWHGASIY004520 GWHGASIY005238 GWHGASIY006127 GWHGASIY006128 GWHGASIY006131 GWHGASIY007261 GWHGASIY007580 GWHGASIY008645 GWHGASIY008646 GWHGASIY008932 GWHGASIY009239 GWHGASIY009731 GWHGASIY009732 GWHGASIY009733 GWHGASIY009738 GWHGASIY010186 GWHGASIY010187 GWHGASIY010188 GWHGASIY010749 GWHGASIY010844 GWHGASIY010846 GWHGASIY010847 GWHGASIY010848
GWHGASIY011867 GWHGASIY011890 GWHGASIY012193 GWHGASIY014556 GWHGASIY014560 GWHGASIY015435 GWHGASIY015436 GWHGASIY020627 GWHGASIY020628 GWHGASIY020630 GWHGASIY021725 GWHGASIY022268 GWHGASIY022269 GWHGASIY022270 GWHGASIY022691 GWHGASIY022694 GWHGASIY023233 GWHGASIY023235 GWHGASIY024916 GWHGASIY026811 GWHGASIY028264 GWHGASIY028409 GWHGASIY029737 GWHGASIY029791 GWHGASIY032241
GWHGASIY032244 GWHGASIY032311 GWHGASIY032350 GWHGASIY032351 GWHGASIY032352 GWHGASIY032866 GWHGASIY036853 GWHGASIY038327 GWHGASIY040611 GWHGASIY040876 GWHGASIY042194 GWHGASIY042391 GWHGASIY043628

ZIP family (27):
GWHGASIY001429, GWHGASIY001437, GWHGASIY001654, GWHGASIY001692, GWHGASIY003865, GWHGASIY003866, GWHGASIY005699, GWHGASIY007040, GWHGASIY010498, GWHGASIY011196, GWHGASIY011212, GWHGASIY011214, GWHGASIY011225, GWHGASIY013964, GWHGASIY018058, GWHGASIY021601, GWHGASIY026739, GWHGASIY030943, GWHGASIY031574, GWHGASIY035441, GWHGASIY037825, GWHGASIY039902, GWHGASIY040058, GWHGASIY040610, GWHGASIY043036,
GWHGASIY043160, GWHGASIY043348

VIT family (26):
GWHGASIY010597, GWHGASIY019184, GWHGASIY022251, GWHGASIY010545, GWHGASIY040612, GWHGASIY010215, GWHGASIY012269, GWHGASIY009840, GWHGASIY010934, GWHGASIY021020, GWHGASIY030314, GWHGASIY022958, GWHGASIY019211, GWHGASIY022962, GWHGASIY010544, GWHGASIY026080, GWHGASIY009979, GWHGASIY022961, GWHGASIY010596, GWHGASIY026016, GWHGASIY032366, GWHGASIY010595, GWHGASIY036591, GWHGASIY022972, GWHGASIY006355,
GWHGASIY010543

Transporter (89):
GWHGASIY014727, GWHGASIY033468, GWHGASIY031799, GWHGASIY040217, GWHGASIY028391, GWHGASIY036917, GWHGASIY008307, GWHGASIY014939, GWHGASIY003096, GWHGASIY014265, GWHGASIY017510, GWHGASIY033234, GWHGASIY026637, GWHGASIY012376, GWHGASIY021803, GWHGASIY026544, GWHGASIY002576, GWHGASIY001513, GWHGASIY028382, GWHGASIY004172, GWHGASIY005447, GWHGASIY002358, GWHGASIY026459, GWHGASIY004720, GWHGASIY014421,
GWHGASIY025587, GWHGASIY037576, GWHGASIY027215, GWHGASIY029103, GWHGASIY020587, GWHGASIY038590, GWHGASIY036914, GWHGASIY016448, GWHGASIY039460, GWHGASIY002244, GWHGASIY038477, GWHGASIY014261, GWHGASIY005431, GWHGASIY022894, GWHGASIY019507, GWHGASIY002359, GWHGASIY035228, GWHGASIY002577, GWHGASIY032468, GWHGASIY009756, GWHGASIY038805, GWHGASIY014427, GWHGASIY043146, GWHGASIY001613, GWHGASIY004549,
GWHGASIY038773, GWHGASIY005751, GWHGASIY007156, GWHGASIY026462, GWHGASIY027873, GWHGASIY042600, GWHGASIY026453, GWHGASIY026454, GWHGASIY026932, GWHGASIY031314, GWHGASIY015565, GWHGASIY038241, GWHGASIY033114, GWHGASIY026393, GWHGASIY024970, GWHGASIY043770, GWHGASIY002382, GWHGASIY037696, GWHGASIY037579, GWHGASIY003284, GWHGASIY026485, GWHGASIY030806, GWHGASIY002383, GWHGASIY040545, GWHGASIY036901,
GWHGASIY014994, GWHGASIY031734, GWHGASIY014232, GWHGASIY020952, GWHGASIY038504, GWHGASIY035233, GWHGASIY022897, GWHGASIY019505, GWHGASIY040934, GWHGASIY003269, GWHGASIY032594, GWHGASIY038458, GWHGASIY013133, GWHGASIY026930

Maltose transporter (1):
GWHGASIY010619

Anion channel / anion:proton antiporter (16):
GWHGASIY008999, GWHGASIY011551, GWHGASIY014019, GWHGASIY015599, GWHGASIY016880, GWHGASIY018230, GWHGASIY020408, GWHGASIY023053, GWHGASIY027230, GWHGASIY027535, GWHGASIY029162, GWHGASIY030912, GWHGASIY030914, GWHGASIY032985, GWHGASIY032986, GWHGASIY032989

Nucleoside transporter (4):
GWHGASIY033746, GWHGASIY025015, GWHGASIY007806, GWHGASIY007803

Phosphate transporter (1):
GWHGASIY031824

Glycerate:glycolate transporter (2):
GWHGASIY002456, GWHGASIY020690

Potassium/sodium cation transporter (11):
GWHGASIY010550, GWHGASIY032225, GWHGASIY030233, GWHGASIY040589, GWHGASIY030255, GWHGASIY042614, GWHGASIY034198, GWHGASIY017965, GWHGASIY032226, GWHGASIY030232, GWHGASIY031471

MFS superfamily (394):
GWHGASIY000264, GWHGASIY000703, GWHGASIY000864, GWHGASIY001103, GWHGASIY001783, GWHGASIY001785, GWHGASIY002074, GWHGASIY002075, GWHGASIY002120, GWHGASIY002268, GWHGASIY002281, GWHGASIY002446, GWHGASIY002457, GWHGASIY002458, GWHGASIY002500, GWHGASIY002539, GWHGASIY002770, GWHGASIY002774, GWHGASIY002775, GWHGASIY002886, GWHGASIY002889, GWHGASIY002905, GWHGASIY003238, GWHGASIY003390, GWHGASIY003401,
GWHGASIY003402, GWHGASIY003542, GWHGASIY003548, GWHGASIY003664, GWHGASIY003881, GWHGASIY003882, GWHGASIY004293, GWHGASIY004413, GWHGASIY004417, GWHGASIY004735, GWHGASIY005046, GWHGASIY005288, GWHGASIY005322, GWHGASIY005326, GWHGASIY005398, GWHGASIY005432, GWHGASIY005438, GWHGASIY005471, GWHGASIY005678, GWHGASIY005766, GWHGASIY006709, GWHGASIY007006, GWHGASIY007403, GWHGASIY007593, GWHGASIY007594,
GWHGASIY007595, GWHGASIY007596, GWHGASIY007675, GWHGASIY007778, GWHGASIY007787, GWHGASIY008249, GWHGASIY008295, GWHGASIY008368, GWHGASIY008419, GWHGASIY008429, GWHGASIY008487, GWHGASIY008638, GWHGASIY008639, GWHGASIY008710, GWHGASIY008966, GWHGASIY008987, GWHGASIY009063, GWHGASIY009126, GWHGASIY009129, GWHGASIY009196, GWHGASIY009457, GWHGASIY009469, GWHGASIY009586, GWHGASIY009590, GWHGASIY009591,
GWHGASIY009596, GWHGASIY009681, GWHGASIY009682, GWHGASIY009741, GWHGASIY009777, GWHGASIY009954, GWHGASIY009955, GWHGASIY010246, GWHGASIY010247, GWHGASIY010281, GWHGASIY010349, GWHGASIY010528, GWHGASIY010841, GWHGASIY010843, GWHGASIY011081, GWHGASIY011082, GWHGASIY011190, GWHGASIY011206, GWHGASIY011274, GWHGASIY011416, GWHGASIY011507, GWHGASIY011949, GWHGASIY011954, GWHGASIY011972, GWHGASIY012122,
GWHGASIY012123, GWHGASIY012124, GWHGASIY012125, GWHGASIY012155, GWHGASIY012156, GWHGASIY012163, GWHGASIY012233, GWHGASIY012897, GWHGASIY013116, GWHGASIY013119, GWHGASIY013122, GWHGASIY013253, GWHGASIY013428, GWHGASIY013781, GWHGASIY014603, GWHGASIY014746, GWHGASIY014814, GWHGASIY014817, GWHGASIY015347, GWHGASIY015604, GWHGASIY015605, GWHGASIY015780, GWHGASIY016032, GWHGASIY016033, GWHGASIY016427,
GWHGASIY016625, GWHGASIY016680, GWHGASIY016842, GWHGASIY016843, GWHGASIY016844, GWHGASIY016845, GWHGASIY016846, GWHGASIY016847, GWHGASIY016848, GWHGASIY016849, GWHGASIY016850, GWHGASIY016851, GWHGASIY016852, GWHGASIY016853, GWHGASIY016934, GWHGASIY016953, GWHGASIY017192, GWHGASIY017308, GWHGASIY017475, GWHGASIY017481, GWHGASIY017882, GWHGASIY017941, GWHGASIY018090, GWHGASIY018152, GWHGASIY018157,
GWHGASIY018158, GWHGASIY018179, GWHGASIY018199, GWHGASIY018536, GWHGASIY018549, GWHGASIY018788, GWHGASIY019038, GWHGASIY019141, GWHGASIY019180, GWHGASIY019292, GWHGASIY019433, GWHGASIY019449, GWHGASIY019628, GWHGASIY020033, GWHGASIY020179, GWHGASIY020381, GWHGASIY020383, GWHGASIY020625, GWHGASIY020662, GWHGASIY020794, GWHGASIY020825, GWHGASIY021185, GWHGASIY021321, GWHGASIY021342, GWHGASIY021404,
GWHGASIY021421, GWHGASIY021631, GWHGASIY021632, GWHGASIY021633, GWHGASIY021723, GWHGASIY021881, GWHGASIY021946, GWHGASIY021950, GWHGASIY022109, GWHGASIY022113, GWHGASIY022271, GWHGASIY022272, GWHGASIY022333, GWHGASIY022410, GWHGASIY022700, GWHGASIY022703, GWHGASIY022715, GWHGASIY022716, GWHGASIY022717, GWHGASIY022718, GWHGASIY022764, GWHGASIY023039, GWHGASIY023213, GWHGASIY023408, GWHGASIY023550,
GWHGASIY023551, GWHGASIY023552, GWHGASIY023553, GWHGASIY023554, GWHGASIY023555, GWHGASIY023647, GWHGASIY023648, GWHGASIY023649, GWHGASIY023650, GWHGASIY023651, GWHGASIY023652, GWHGASIY023653, GWHGASIY023655, GWHGASIY024213, GWHGASIY024329, GWHGASIY024334, GWHGASIY024628, GWHGASIY024872, GWHGASIY025030, GWHGASIY025031, GWHGASIY025323, GWHGASIY025404, GWHGASIY025405, GWHGASIY025561, GWHGASIY025802,
GWHGASIY025903, GWHGASIY026001, GWHGASIY026002, GWHGASIY026003, GWHGASIY026004, GWHGASIY026111, GWHGASIY026300, GWHGASIY026360, GWHGASIY026363, GWHGASIY027137, GWHGASIY027293, GWHGASIY027519, GWHGASIY027532, GWHGASIY027905, GWHGASIY027945, GWHGASIY028119, GWHGASIY028120, GWHGASIY028178, GWHGASIY028583, GWHGASIY028897, GWHGASIY028906, GWHGASIY029124, GWHGASIY029352, GWHGASIY029360, GWHGASIY029430,
GWHGASIY029446, GWHGASIY029542, GWHGASIY029580, GWHGASIY029587, GWHGASIY029591, GWHGASIY029593, GWHGASIY029816, GWHGASIY029819, GWHGASIY029926, GWHGASIY029939, GWHGASIY029947, GWHGASIY029951, GWHGASIY030015, GWHGASIY030097, GWHGASIY030261, GWHGASIY030263, GWHGASIY030331, GWHGASIY030347, GWHGASIY030348, GWHGASIY030354, GWHGASIY030492, GWHGASIY030496, GWHGASIY030503, GWHGASIY030509, GWHGASIY030546,
GWHGASIY030562, GWHGASIY030592, GWHGASIY030593, GWHGASIY030622, GWHGASIY030641, GWHGASIY030663, GWHGASIY030674, GWHGASIY030684, GWHGASIY031254, GWHGASIY031713, GWHGASIY031819, GWHGASIY032207, GWHGASIY032312, GWHGASIY032537, GWHGASIY032571, GWHGASIY032619, GWHGASIY032622, GWHGASIY032684, GWHGASIY032687, GWHGASIY032868, GWHGASIY032870, GWHGASIY032871, GWHGASIY033096, GWHGASIY033714, GWHGASIY033757,
GWHGASIY033968, GWHGASIY034395, GWHGASIY034473, GWHGASIY034615, GWHGASIY034616, GWHGASIY034623, GWHGASIY034624, GWHGASIY034626, GWHGASIY034627, GWHGASIY034630, GWHGASIY035167, GWHGASIY035573, GWHGASIY035695, GWHGASIY035697, GWHGASIY035698, GWHGASIY035906, GWHGASIY036234, GWHGASIY036470, GWHGASIY036476, GWHGASIY036607, GWHGASIY036608, GWHGASIY036610, GWHGASIY036619, GWHGASIY036637, GWHGASIY036651,
GWHGASIY036828, GWHGASIY036880, GWHGASIY036933, GWHGASIY036938, GWHGASIY037260, GWHGASIY037338, GWHGASIY037339, GWHGASIY037424, GWHGASIY037425, GWHGASIY037440, GWHGASIY037441, GWHGASIY037442, GWHGASIY037443, GWHGASIY037504, GWHGASIY037656, GWHGASIY037732, GWHGASIY037982, GWHGASIY038152, GWHGASIY038190, GWHGASIY038291, GWHGASIY038293, GWHGASIY038295, GWHGASIY038427, GWHGASIY039273, GWHGASIY039345,
GWHGASIY039532, GWHGASIY039917, GWHGASIY039918, GWHGASIY040017, GWHGASIY040097, GWHGASIY040169, GWHGASIY040170, GWHGASIY040171, GWHGASIY040172, GWHGASIY040247, GWHGASIY040250, GWHGASIY040389, GWHGASIY040390, GWHGASIY040459, GWHGASIY040685, GWHGASIY040732, GWHGASIY040769, GWHGASIY040889, GWHGASIY040924, GWHGASIY041789, GWHGASIY041855, GWHGASIY041869, GWHGASIY041969, GWHGASIY042161, GWHGASIY042162,
GWHGASIY042164, GWHGASIY042188, GWHGASIY042327, GWHGASIY042417, GWHGASIY042520, GWHGASIY042567, GWHGASIY042633, GWHGASIY042643, GWHGASIY042772, GWHGASIY042919, GWHGASIY042952, GWHGASIY043144, GWHGASIY043226, GWHGASIY043337, GWHGASIY043387, GWHGASIY043409, GWHGASIY043475, GWHGASIY043595, GWHGASIY043640

Manganese/calcium cation transporter (4):
GWHGASIY014393 GWHGASIY020056 GWHGASIY022609 GWHGASIY041563

Fatty acid transporter (2):
GWHGASIY007964, GWHGASIY011256

MPC pyruvate complex (7):
GWHGASIY000756, GWHGASIY007821, GWHGASIY009683, GWHGASIY023161, GWHGASIY023162, GWHGASIY023166, GWHGASIY028657

Plastidial nitrite transporter (1):
GWHGASIY018169

Plastidial iron permease (2):
GWHGASIY001316, GWHGASIY031667

Choline transporter (3):
GWHGASIY039664, GWHGASIY030646, GWHGASIY011994

APC superfamily (223):
GWHGASIY016895, GWHGASIY037511, GWHGASIY010078, GWHGASIY029699, GWHGASIY042630, GWHGASIY037625, GWHGASIY038352, GWHGASIY004218, GWHGASIY032883, GWHGASIY011281, GWHGASIY033122, GWHGASIY020778, GWHGASIY029413, GWHGASIY032791, GWHGASIY000986, GWHGASIY014881, GWHGASIY002110, GWHGASIY037973, GWHGASIY009704, GWHGASIY012925, GWHGASIY037972, GWHGASIY009183, GWHGASIY042460, GWHGASIY033066, GWHGASIY027990,
GWHGASIY000984, GWHGASIY034505, GWHGASIY026526, GWHGASIY025894, GWHGASIY032777, GWHGASIY014210, GWHGASIY026413, GWHGASIY000639, GWHGASIY008866, GWHGASIY036989, GWHGASIY043688, GWHGASIY037174, GWHGASIY008692, GWHGASIY040103, GWHGASIY025691, GWHGASIY001524, GWHGASIY026407, GWHGASIY016711, GWHGASIY012337, GWHGASIY008691, GWHGASIY003655, GWHGASIY040104, GWHGASIY040479, GWHGASIY023331, GWHGASIY014026,
GWHGASIY032286, GWHGASIY009184, GWHGASIY008624, GWHGASIY016724, GWHGASIY032797, GWHGASIY025287, GWHGASIY026409, GWHGASIY039486, GWHGASIY011237, GWHGASIY034853, GWHGASIY025775, GWHGASIY033730, GWHGASIY008010, GWHGASIY031637, GWHGASIY006774, GWHGASIY040348, GWHGASIY010106, GWHGASIY018081, GWHGASIY010182, GWHGASIY033002, GWHGASIY000569, GWHGASIY020600, GWHGASIY032651, GWHGASIY017361, GWHGASIY018937,
GWHGASIY008596, GWHGASIY013697, GWHGASIY043726, GWHGASIY016896, GWHGASIY038063, GWHGASIY017074, GWHGASIY026408, GWHGASIY016430, GWHGASIY010460, GWHGASIY014204, GWHGASIY007016, GWHGASIY005544, GWHGASIY024726, GWHGASIY040356, GWHGASIY008527, GWHGASIY043091, GWHGASIY018248, GWHGASIY005444, GWHGASIY029576, GWHGASIY040863, GWHGASIY018703, GWHGASIY039125, GWHGASIY005964, GWHGASIY024375, GWHGASIY039488,
GWHGASIY017374, GWHGASIY034729, GWHGASIY040752, GWHGASIY038407, GWHGASIY009703, GWHGASIY002464, GWHGASIY020586, GWHGASIY002621, GWHGASIY035591, GWHGASIY039614, GWHGASIY024184, GWHGASIY036174, GWHGASIY020248, GWHGASIY016894, GWHGASIY008453, GWHGASIY019509, GWHGASIY041328, GWHGASIY025116, GWHGASIY043552, GWHGASIY021295, GWHGASIY021986, GWHGASIY032819, GWHGASIY040355, GWHGASIY041411, GWHGASIY016710,
GWHGASIY005966, GWHGASIY030052, GWHGASIY018701, GWHGASIY018704, GWHGASIY024374, GWHGASIY008690, GWHGASIY002466, GWHGASIY016020, GWHGASIY006605, GWHGASIY009169, GWHGASIY015951, GWHGASIY024850, GWHGASIY032431, GWHGASIY024185, GWHGASIY017144, GWHGASIY000643, GWHGASIY020013, GWHGASIY024783, GWHGASIY037837, GWHGASIY010679, GWHGASIY004479, GWHGASIY009186, GWHGASIY026318, GWHGASIY035923, GWHGASIY034764,
GWHGASIY040931, GWHGASIY022322, GWHGASIY023971, GWHGASIY009283, GWHGASIY010517, GWHGASIY031640, GWHGASIY037971, GWHGASIY015958, GWHGASIY041932, GWHGASIY008336, GWHGASIY026035, GWHGASIY024707, GWHGASIY020867, GWHGASIY013541, GWHGASIY012405, GWHGASIY037753, GWHGASIY038106, GWHGASIY043419, GWHGASIY010001, GWHGASIY012737, GWHGASIY025506, GWHGASIY015216, GWHGASIY027391, GWHGASIY020866, GWHGASIY016721,
GWHGASIY026046, GWHGASIY004168, GWHGASIY015134, GWHGASIY008701, GWHGASIY006502, GWHGASIY018702, GWHGASIY028108, GWHGASIY003646, GWHGASIY038717, GWHGASIY000479, GWHGASIY023337, GWHGASIY034506, GWHGASIY020621, GWHGASIY041348, GWHGASIY013333, GWHGASIY025196, GWHGASIY002619, GWHGASIY043859, GWHGASIY039451, GWHGASIY012020, GWHGASIY042397, GWHGASIY033003, GWHGASIY024734, GWHGASIY024156, GWHGASIY008689,
GWHGASIY008011, GWHGASIY000985, GWHGASIY008061, GWHGASIY017073, GWHGASIY005443, GWHGASIY039667, GWHGASIY030049, GWHGASIY006783, GWHGASIY007908, GWHGASIY011321, GWHGASIY035912, GWHGASIY034503, GWHGASIY026762, GWHGASIY014028, GWHGASIY019103, GWHGASIY003476, GWHGASIY019933, GWHGASIY017326, GWHGASIY010462, GWHGASIY009190, GWHGASIY010518, GWHGASIY029656, GWHGASIY012025

MOP superfamily (81):
GWHGASIY035077, GWHGASIY018632, GWHGASIY008592, GWHGASIY000213, GWHGASIY028034, GWHGASIY026645, GWHGASIY037116, GWHGASIY041288, GWHGASIY011596, GWHGASIY037553, GWHGASIY007972, GWHGASIY000282, GWHGASIY020392, GWHGASIY035633, GWHGASIY019401, GWHGASIY027301, GWHGASIY020395, GWHGASIY010274, GWHGASIY028586, GWHGASIY020320, GWHGASIY042514, GWHGASIY022139, GWHGASIY039067, GWHGASIY037554, GWHGASIY007758,
GWHGASIY027770, GWHGASIY039097, GWHGASIY006959, GWHGASIY027510, GWHGASIY043257, GWHGASIY022266, GWHGASIY027366, GWHGASIY035081, GWHGASIY020389, GWHGASIY011590, GWHGASIY019478, GWHGASIY035571, GWHGASIY041482, GWHGASIY038968, GWHGASIY042727, GWHGASIY028033, GWHGASIY006963, GWHGASIY004235, GWHGASIY021539, GWHGASIY015716, GWHGASIY003976, GWHGASIY019409, GWHGASIY020394, GWHGASIY008594, GWHGASIY033745,
GWHGASIY002305, GWHGASIY028032, GWHGASIY038268, GWHGASIY016077, GWHGASIY040836, GWHGASIY004517, GWHGASIY025436, GWHGASIY035078, GWHGASIY012423, GWHGASIY029719, GWHGASIY005086, GWHGASIY000280, GWHGASIY036669, GWHGASIY032675, GWHGASIY035379, GWHGASIY038184, GWHGASIY030626, GWHGASIY012112, GWHGASIY020326, GWHGASIY008860, GWHGASIY018628, GWHGASIY033759, GWHGASIY034337, GWHGASIY004686, GWHGASIY011584,
GWHGASIY018629, GWHGASIY035080, GWHGASIY040102, GWHGASIY034336, GWHGASIY002307, GWHGASIY007974

BART superfamily (27):
GWHGASIY004437, GWHGASIY004439, GWHGASIY008408, GWHGASIY014429, GWHGASIY015342, GWHGASIY016288, GWHGASIY016387, GWHGASIY017500, GWHGASIY019429, GWHGASIY019992, GWHGASIY020844, GWHGASIY026865, GWHGASIY027036, GWHGASIY027048, GWHGASIY027050, GWHGASIY027062, GWHGASIY027322, GWHGASIY027868, GWHGASIY028261, GWHGASIY029810, GWHGASIY030704, GWHGASIY030706, GWHGASIY033154, GWHGASIY035661, GWHGASIY038695,
GWHGASIY041037, GWHGASIY043163

TOC superfamily (46):
GWHGASIY017086, GWHGASIY018481, GWHGASIY041837, GWHGASIY037664, GWHGASIY004545, GWHGASIY024299, GWHGASIY035756, GWHGASIY019939, GWHGASIY022656, GWHGASIY034113, GWHGASIY034111, GWHGASIY023034, GWHGASIY034110, GWHGASIY025936, GWHGASIY034109, GWHGASIY024298, GWHGASIY023880, GWHGASIY032122, GWHGASIY036522, GWHGASIY041840, GWHGASIY021260, GWHGASIY015628, GWHGASIY016227, GWHGASIY035740, GWHGASIY022647,
GWHGASIY036466, GWHGASIY021608, GWHGASIY041838, GWHGASIY037885, GWHGASIY042133, GWHGASIY018487, GWHGASIY003485, GWHGASIY041842, GWHGASIY020081, GWHGASIY041843, GWHGASIY001630, GWHGASIY031649, GWHGASIY022397, GWHGASIY019718, GWHGASIY015616, GWHGASIY042155, GWHGASIY000548, GWHGASIY023879, GWHGASIY041845, GWHGASIY031420, GWHGASIY024325

IT superfamily (22):
GWHGASIY025012, GWHGASIY027968, GWHGASIY025636, GWHGASIY027967, GWHGASIY034261, GWHGASIY034263, GWHGASIY026808, GWHGASIY039336, GWHGASIY042446, GWHGASIY034359, GWHGASIY034354, GWHGASIY037659, GWHGASIY043484, GWHGASIY020309, GWHGASIY018994, GWHGASIY002715, GWHGASIY026666, GWHGASIY002015, GWHGASIY034260, GWHGASIY014744, GWHGASIY026807, GWHGASIY002709

CPA superfamily (41):
GWHGASIY000374, GWHGASIY001563, GWHGASIY002746, GWHGASIY002753, GWHGASIY003957, GWHGASIY006678, GWHGASIY011720, GWHGASIY012064, GWHGASIY012424, GWHGASIY012575, GWHGASIY016369, GWHGASIY019559, GWHGASIY020466, GWHGASIY022473, GWHGASIY024261, GWHGASIY024262, GWHGASIY024263, GWHGASIY024264, GWHGASIY024281, GWHGASIY024700, GWHGASIY025523, GWHGASIY025528, GWHGASIY025786, GWHGASIY026788, GWHGASIY027640,
GWHGASIY027645, GWHGASIY027801, GWHGASIY028542, GWHGASIY029821, GWHGASIY029836, GWHGASIY029982, GWHGASIY033100, GWHGASIY034365, GWHGASIY035418, GWHGASIY037453, GWHGASIY040089, GWHGASIY041774, GWHGASIY042208, GWHGASIY042372, GWHGASIY043233, GWHGASIY043736

CDF superfamily (40):
GWHGASIY000760, GWHGASIY003753, GWHGASIY005239, GWHGASIY006601, GWHGASIY006997, GWHGASIY007012, GWHGASIY008557, GWHGASIY010072, GWHGASIY010923, GWHGASIY011031, GWHGASIY011164, GWHGASIY011257, GWHGASIY012299, GWHGASIY012353, GWHGASIY012357, GWHGASIY012359, GWHGASIY012835, GWHGASIY014190, GWHGASIY014916, GWHGASIY015479, GWHGASIY016570, GWHGASIY017492, GWHGASIY018105, GWHGASIY019719, GWHGASIY019769,
GWHGASIY019799, GWHGASIY019844, GWHGASIY020924, GWHGASIY021676, GWHGASIY021736, GWHGASIY024172, GWHGASIY025345, GWHGASIY025717, GWHGASIY029437, GWHGASIY031005, GWHGASIY031537, GWHGASIY038282, GWHGASIY042477, GWHGASIY042491, GWHGASIY043441

MapMan bin: Solute transport > carrier-mediated transport
Identifier: 24.2
Parent bin: Solute transport
Child terms with annotated genes: Solute transport > carrier-mediated transport > DMT superfamily (195); Solute transport > carrier-mediated transport > OPT family (63); Solute transport > carrier-mediated transport > ZIP family (27); Solute transport > carrier-mediated transport > VIT family (26); Solute transport > carrier-mediated transport > solute transporter (MTCC) (89); Solute transport > carrier-mediated transport > maltose transporter (MEX) (1); Solute transport > carrier-mediated transport > anion channel / anion:proton antiporter (CLC) (16); Solute transport > carrier-mediated transport > nucleoside transporter (ENT) (4); Solute transport > carrier-mediated transport > phosphate transporter (PHT2) (1); Solute transport > carrier-mediated transport > glycerate:glycolate transporter (PLGG1) (2); Solute transport > carrier-mediated transport > potassium/sodium cation transporter (HKT) (11); Solute transport > carrier-mediated transport > MFS superfamily (394); Solute transport > carrier-mediated transport > manganese/calcium cation transporter (BICAT) (4); Solute transport > carrier-mediated transport > fatty acid transporter (FAX) (2); Solute transport > carrier-mediated transport > MPC pyruvate carrier complex (7); Solute transport > carrier-mediated transport > plastidial nitrite transporter (NITR2) (1); Solute transport > carrier-mediated transport > plastidial iron permease (PIC1) (2); Solute transport > carrier-mediated transport > choline transporter (CHER/CTL1) (3); Solute transport > carrier-mediated transport > APC superfamily (223); Solute transport > carrier-mediated transport > MOP superfamily (81); Solute transport > carrier-mediated transport > BART superfamily (27); Solute transport > carrier-mediated transport > TOC superfamily (46); Solute transport > carrier-mediated transport > IT superfamily (22); Solute transport > carrier-mediated transport > CPA superfamily (41); Solute transport > carrier-mediated transport > CDF superfamily (40)
